Organism: Drosophila melanogaster
Source: FlyCyc (gene list; steps from MetaCyc) (computationally predicted pathway/genome database)

Reaction steps:
1. 2 glutathione + hydrogen peroxide => glutathione disulfide + 2 H2O (EC 1.11.1.9)
   follows step 3
2. 2 glutathione + a hydroperoxy-fatty-acyl-[lipid] => glutathione disulfide + a hydroxy-fatty-acyl-[lipid] + H2O (EC 1.11.1.12)
   follows step 3
3. glutathione disulfide + NADPH + H+ => 2 glutathione + NADP+ (EC 1.8.1.7)
   follows step 1

This is the pathway glutathione redox reactions I

Identifier: PWY-4081
Pathway class: Reductant Biosynthesis
Expected taxonomic range: Bacteria; Eukaryota
References: PMID 12606554, 11544348

Summary (from the reference record of this pathway):
General Background

Thiols such as glutathione play several major roles in the cell, including maintainance of the redox balance, fighting reactive oxygen and nitrogen species, and the detoxification of many other toxins and stress-inducing factors (see glutathione-mediated detoxification I). In most organisms the major thiol is the tripeptide glutathione (γ-Glu-Cys-Gly, known as GSH), whose intracellular concentration ranges from 0.5-10 mM (see γ-glutamyl cycle).

Most of the glutathione pool is kept in its reduced form. For example, in Escherichia coli, the ratio of reduced to oxidized glutathione is 200:1 [PMID 11544348]. The functionality of GSH largely depends on its being in a reduced form.

About This Pathway

One of the main roles of glutathione in the cell is the reduction of other molecules, such as peroxides or protein-disulfide groups. In this pathway the process is represnted by EC 1.11.1.12, phospholipid-hydroperoxide glutathione peroxidase:

2 glutathione + a hydroperoxy-fatty-acyl-[lipid] → glutathione disulfide + a hydroxy-fatty-acyl-[lipid] + H2O

and by EC 1.11.1.9, glutathione peroxidase:

2 glutathione + hydrogen peroxide → glutathione disulfide + 2 H2O

In the process two molecules of GSH are condensed into a single molecule of the oxidized form, glutathione disulfide. In eukaryotes this oxidation reaction is often catalyzed by enzymes belonging to the glutathione peroxidase family. It was believed that glutathione-dependent peroxidases are not present in prokaryotic organisms, but recently some glutathione-dependent peroxidases have been discovered in bacteria [PMID 12606554].

The glutathione disulfide is reduced back to GSH by the action of EC 1.8.1.7, glutathione-disulfide reductase

Another redox cycle involving glutathione is described in glutathione-glutaredoxin redox reactions.
